L-methionine biosynthesis via de novo pathway in Metabacillus idriensis

Class: Amino-acid biosynthesis. Proteins placed by automatic annotation (unreviewed entries).

Sub-pathway: L-homoserine from L-aspartate
Step 1 of 3: aspartate kinase (EC 2.7.2.4). Genes: GJU41_08155 (A0A6I2M992), dapG (GJU41_07035, A0A6I2MD67), GJU41_15980 (A0A6I2MHY5)
  L-aspartate + ATP = 4-phospho-L-aspartate + ADP [RHEA:23776]
Step 2 of 3: aspartate-semialdehyde dehydrogenase (EC 1.2.1.11). Genes: asd (GJU41_07030, A0A6I2M8T3)
  L-aspartate 4-semialdehyde + phosphate + NADP(+) = 4-phospho-L-aspartate + NADPH + H(+) [RHEA:24284]
Step 3 of 3: homoserine dehydrogenase (EC 1.1.1.3). Genes: GJU41_11535 (A0A6I2MB76)
  L-homoserine + NADP(+) = L-aspartate 4-semialdehyde + NADPH + H(+) [RHEA:15761]

Sub-pathway: L-methionine from L-homocysteine (MetE route)
Step 1 of 1: 5-methyltetrahydropteroyltriglutamate--homocysteine S-methyltransferase (EC 2.1.1.14). Genes: metE (GJU41_08180, A0A6I2M7Z2)
  5-methyltetrahydropteroyltri-L-glutamate + L-homocysteine = tetrahydropteroyltri-L-glutamate + L-methionine [RHEA:21196]

Sub-pathway: L-methionine from L-homocysteine (MetH route)
Step 1 of 1: methionine synthase (EC 2.1.1.13). Genes: metH (GJU41_01820, A0A6I2M748)
  (6S)-5-methyl-5,6,7,8-tetrahydrofolate + L-homocysteine = (6S)-5,6,7,8-tetrahydrofolate + L-methionine [RHEA:11172]

Sub-pathway: O-acetyl-L-homoserine from L-homoserine
Step 1 of 1: homoserine O-acetyltransferase (EC 2.3.1.31). Genes: metA (GJU41_17705, A0A6I2MH70)
  L-homoserine + acetyl-CoA = O-acetyl-L-homoserine + CoA [RHEA:13701]
